Organism: Hapsidospora chrysogenum ATCC 11550. Proteins placed by automatic annotation (unreviewed entries).

Sub-pathway: L-histidine from 5-phospho-alpha-D-ribose 1-diphosphate
Step 1 of 9: ATP phosphoribosyltransferase (EC 2.4.2.17). Genes: ACRE_081870 (A0A086SVH5)
  1-(5-phospho-beta-D-ribosyl)-ATP + diphosphate = 5-phospho-alpha-D-ribose 1-diphosphate + ATP [RHEA:18473]
Step 3 of 9: phosphoribosyl-AMP cyclohydrolase (EC 3.5.4.19); phosphoribosyl-ATP diphosphatase (EC 3.6.1.31); histidinol dehydrogenase (EC 1.1.1.23). Genes: ACRE_057700 (A0A086T2A3)
  1-(5-phospho-beta-D-ribosyl)-5'-AMP + H2O = 1-(5-phospho-beta-D-ribosyl)-5-[(5-phospho-beta-D-ribosylamino)methylideneamino]imidazole-4-carboxamide [RHEA:20049]
  1-(5-phospho-beta-D-ribosyl)-ATP + H2O = 1-(5-phospho-beta-D-ribosyl)-5'-AMP + diphosphate + H(+) [RHEA:22828]
  L-histidinol + 2 NAD(+) + H2O = L-histidine + 2 NADH + 3 H(+) [RHEA:20641]
Step 4 of 9: 1-(5-phosphoribosyl)-5-[(5-phosphoribosylamino)methylideneamino]imidazole-4-carboxamide isomerase (EC 5.3.1.16). Genes: ACRE_002520 (A0A086THY9)
  1-(5-phospho-beta-D-ribosyl)-5-[(5-phospho-beta-D-ribosylamino)methylideneamino]imidazole-4-carboxamide = 5-[(5-phospho-1-deoxy-D-ribulos-1-ylimino)methylamino]-1-(5-phospho-beta-D-ribosyl)imidazole-4-carboxamide [RHEA:15469]
Step 5 of 9: imidazole glycerol-phosphate synthase (EC 4.3.2.10); glutaminase (EC 3.5.1.2). Genes: ACRE_016610 (A0A086TDL3)
  5-[(5-phospho-1-deoxy-D-ribulos-1-ylimino)methylamino]-1-(5-phospho-beta-D-ribosyl)imidazole-4-carboxamide + L-glutamine = D-erythro-1-(imidazol-4-yl)glycerol 3-phosphate + 5-amino-1-(5-phospho-beta-D-ribosyl)imidazole-4-carboxamide + L-glutamate + H(+) [RHEA:24793]
  L-glutamine + H2O = L-glutamate + NH4(+) [RHEA:15889]
Step 6 of 9: imidazoleglycerol-phosphate dehydratase (EC 4.2.1.19). Genes: ACRE_025570 (A0A086TBC9)
  D-erythro-1-(imidazol-4-yl)glycerol 3-phosphate = 3-(imidazol-4-yl)-2-oxopropyl phosphate + H2O [RHEA:11040]
Step 8 of 9: histidinol-phosphatase (EC 3.1.3.15). Genes: ACRE_039150 (A0A086T7E8)
  L-histidinol phosphate + H2O = L-histidinol + phosphate [RHEA:14465]

Pathway: L-histidine biosynthesis (amino-acid biosynthesis) in Hapsidospora chrysogenum ATCC 11550.
